MapMan bin: Protein homeostasis > ubiquitin-proteasome system > ubiquitin-fold protein conjugation > ubiquitin conjugation (ubiquitylation) > ubiquitin-fold protein (UBQ)
Species: Glycine max
Database: MapMan bin assignment (MapMan store resource 533)
Identifier: 19.2.2.1.1
Parent bin: Protein homeostasis > ubiquitin-proteasome system > ubiquitin-fold protein conjugation > ubiquitin conjugation (ubiquitylation)

Genes assigned to this bin (10):
LOC100782546, LOC100791065, LOC100799042, LOC100800638, LOC100815545, LOC100817214, LOC100819694, LOC121173310, LOC121173311, SUBI-2
